NAD(+) biosynthesis in Phaeobacter gallaeciensis

Class: Cofactor biosynthesis. Proteins placed by automatic annotation (unreviewed entries).

Sub-pathway: iminoaspartate from L-aspartate (oxidase route)
Step 1 of 1: L-aspartate oxidase (EC 1.4.3.16). Genes: nadB (JL2886_02560, A0A1B0ZTL4)
  L-aspartate + O2 = iminosuccinate + H2O2 [RHEA:25876]

Sub-pathway: nicotinate D-ribonucleotide from nicotinate
Step 1 of 1: nicotinate phosphoribosyltransferase (EC 6.3.4.21). Genes: pncB (JL2886_02490, A0A1B0ZTE9)
  5-phospho-alpha-D-ribose 1-diphosphate + nicotinate + ATP + H2O = nicotinate beta-D-ribonucleotide + ADP + phosphate + diphosphate [RHEA:36163]

Sub-pathway: quinolinate from L-kynurenine
Step 2 of 3: kynureninase (EC 3.7.1.3). Genes: kynU (JL2886_03555, A0A1B0ZWB4)
  L-kynurenine + H2O = anthranilate + L-alanine + H(+) [RHEA:16813]
  3-hydroxy-L-kynurenine + H2O = 3-hydroxyanthranilate + L-alanine + H(+) [RHEA:25143]

Sub-pathway: quinolinate from iminoaspartate
Step 1 of 1: quinolinate synthase (EC 2.5.1.72). Genes: nadA (JL2886_02561, A0A1B0ZTK6)
  iminosuccinate + dihydroxyacetone phosphate = quinolinate + phosphate + 2 H2O + H(+) [RHEA:25888]

Sub-pathway: nicotinate D-ribonucleotide from quinolinate
Step 1 of 1: nicotinate-nucleotide diphosphorylase (carboxylating) (EC 2.4.2.19). Genes: nadC,QPRT (JL2886_02559, A0A1B0ZTN4)
  nicotinate beta-D-ribonucleotide + CO2 + diphosphate = quinolinate + 5-phospho-alpha-D-ribose 1-diphosphate + 2 H(+) [RHEA:12733]

Sub-pathway: deamido-NAD(+) from nicotinate D-ribonucleotide
Step 1 of 1: nicotinate-nucleotide adenylyltransferase (EC 2.7.7.18). Genes: nadD (JL2886_03175, A0A1B0ZVH2)
  nicotinate beta-D-ribonucleotide + ATP + H(+) = deamido-NAD(+) + diphosphate [RHEA:22860]

Sub-pathway: NAD(+) from deamido-NAD(+) (L-Gln route)
Step 1 of 1: NAD(+) synthase (glutamine-hydrolyzing) (EC 6.3.5.1). Genes: nadE (JL2886_03159, A0A1B0ZV45)
  deamido-NAD(+) + L-glutamine + ATP + H2O = L-glutamate + AMP + diphosphate + NAD(+) + H(+) [RHEA:24384]
